AGORA2 Lachnospiraceae nov ERR2221212: Respiration
Organism: Lachnospiraceae nov ERR2221212
4 reactions and 12 genes.
Reactions are grouped by the subsystem they have in other AGORA2 strains.

reaction | equation | compartment | EC | gene rule | PMID
ATPS4: ATP synthase (four protons for one ATP) | ADP [cytoplasm] + 4 H+ [extracellular] + phosphate [cytoplasm] -> ATP [cytoplasm] + H2O [cytoplasm] + 3 H+ [cytoplasm] | several | 3.6.3.14 | ERR2221212.contigs.RAST.CDS.7151 and unknown gene and ERR2221212.contigs.RAST.CDS.7152 and ERR2221212.contigs.RAST.CDS.7150 and unknown gene and (ERR2221212.contigs.RAST.CDS.4496 or ERR2221212.contigs.RAST.CDS.7154) and unknown genes and ERR2221212.contigs.RAST.CDS.7153 | -
CYTBD: cytochrome oxidase bd (ubiquinol-8: 2 protons) | 2 H+ [cytoplasm] + 0.5 O2 [cytoplasm] + Ubiquinol-8 [cytoplasm] -> H2O [cytoplasm] + 2 H+ [extracellular] + Ubiquinone-8 [cytoplasm] | several | 1.10.3.14 | unknown genes and (ERR2221212.contigs.RAST.CDS.894 or ERR2221212.contigs.RAST.CDS.5487) and ERR2221212.contigs.RAST.CDS.7029 and unknown gene | -
HYD1: hydrogenase (ubiquinone-8: 2 protons) | Hydrogen [cytoplasm] + 2 H+ [cytoplasm] + Ubiquinone-8 [cytoplasm] -> 2 H+ [extracellular] + Ubiquinol-8 [cytoplasm] | several | 1.12.99.6 | unknown genes and ERR2221212.contigs.RAST.CDS.2042 and unknown genes | -
NADH6: NADH dehydrogenase (ubiquinone-8 & 3.5 protons) | 4.5 H+ [cytoplasm] + NADH [cytoplasm] + Ubiquinone-8 [cytoplasm] -> 3.5 H+ [extracellular] + NAD+ [cytoplasm] + Ubiquinol-8 [cytoplasm] | several | 1.6.5.3 | ERR2221212.contigs.RAST.CDS.2045 and unknown genes and ERR2221212.contigs.RAST.CDS.2043 and unknown genes | -

Genes: ERR2221212.contigs.RAST.CDS.7151, ERR2221212.contigs.RAST.CDS.7152, ERR2221212.contigs.RAST.CDS.7150, ERR2221212.contigs.RAST.CDS.4496, ERR2221212.contigs.RAST.CDS.7154, ERR2221212.contigs.RAST.CDS.7153, ERR2221212.contigs.RAST.CDS.894, ERR2221212.contigs.RAST.CDS.5487, ERR2221212.contigs.RAST.CDS.7029, ERR2221212.contigs.RAST.CDS.2042, ERR2221212.contigs.RAST.CDS.2045, ERR2221212.contigs.RAST.CDS.2043